Carnitine biosynthesis in Asarcornis scutulata

Class: Amine and polyamine biosynthesis. Proteins placed by automatic annotation (unreviewed entries).

Member: trimethyllysine dioxygenase (EC 1.14.11.8). Genes: Tmlhe (ASASCU_R02181, A0A7K7KZ25)
  N(6),N(6),N(6)-trimethyl-L-lysine + 2-oxoglutarate + O2 = (3S)-3-hydroxy-N(6),N(6),N(6)-trimethyl-L-lysine + succinate + CO2 [RHEA:14181]
Member: gamma-butyrobetaine dioxygenase (EC 1.14.11.1). Genes: Bbox1 (ASASCU_R13053, A0A7K7KPB5)
  4-(trimethylamino)butanoate + 2-oxoglutarate + O2 = carnitine + succinate + CO2 [RHEA:24028]
